A KEGG organism pathway
Organism: Natronomonas moolapensis (Prokaryotes > Archaea > Methanobacteriota > Natronomonas)
Genes are placed on KEGG's reference pathway by orthology. The organism may not use every step.

[Genes]
  secY (Nmlp_1584): protein translocase subunit SecY [K03076]
  secD (Nmlp_1864): protein-export membrane protein SecD [K03072]
  secF (Nmlp_1865): protein-export membrane protein SecF [K03074]
  srp54 (Nmlp_3225): signal recognition particle 54K protein [K03106; EC 3.6.5.4]
  Nmlp_SRPRNA: RNA7S [K01983]
  ftsY (Nmlp_1443): signal recognition particle receptor FtsY [K03110]
  secE (Nmlp_1154): protein translocase subunit SecE [K07342]
  srp19 (Nmlp_3094): signal recognition particle 19K protein [K03105]
  arsA2 (Nmlp_1528): ArsA family ATPase [K01551; EC 7.3.2.7, 7.3.-.-]
  arsA1 (Nmlp_1666): ArsA family ATPase [K01551; EC 7.3.2.7, 7.3.-.-]
  arsA3 (Nmlp_2116): ArsA family ATPase [K01551; EC 7.3.2.7, 7.3.-.-]
  arsA4 (Nmlp_2706): ArsA-type transport ATPase (probable substrate arsenite) [K01551; EC 7.3.2.7, 7.3.-.-]
  tatA1 (Nmlp_1994): Sec-independent protein translocase subunit TatA [K03116]
  tatA2 (Nmlp_1995): Sec-independent protein translocase subunit TatA [K03116]
  tatC2 (Nmlp_1323): Sec-independent protein translocase subunit TatC [K03118]
  tatC1 (Nmlp_1324): Sec-independent protein translocase subunit TatC [K03118]
  Nmlp_3404: peptidase S26 domain protein [K13280; EC 3.4.21.89]
  sec11 (Nmlp_3924): signal peptidase I [K13280; EC 3.4.21.89]

This pathway is Protein export - Natronomonas moolapensis.
KEGG pathway nmo03060
Class: Genetic Information Processing > Folding, sorting and degradation
